Organism: Candidatus Amoebophilus asiaticus 5a2, genome GCF_000020565.1 (Bacteroidota); 2 of 14 orthologous groups of one pathway present.

- GlnS, Glutamyl-tRNA synthetase (COG0008; EC 6.1.1.17): AASI_RS02585 (WP_012472674.1, 512 aa)
- HemN, Coproporphyrinogen III oxidase, SAM-dependent (COG0635; EC 1.3.98.3): AASI_RS01775 (WP_012472539.1, 375 aa)
Not found in this genome: HemA (COG0373), HemL (COG0001), HemB (COG0113), HemC (COG0181), HemD (COG1587), HemE (COG0407), HemF (COG0408), FldA (COG0716), HemY (COG1232), HemJ (COG1981), HemH (COG0276), CysG2 (COG1648)

Pathway or system: Heme biosynthesis.
